Wybutosine-tRNA(Phe) biosynthesis in Aspergillus neoniger CBS 115656

Class: tRNA modification. Proteins placed by automatic annotation (unreviewed entries).

Member: tRNA 4-demethylwyosine synthase (AdoMet-dependent) (EC 4.1.3.44). Genes: BO87DRAFT_392379 (A0A318ZHJ0)
  N(1)-methylguanosine(37) in tRNA(Phe) + pyruvate + S-adenosyl-L-methionine = 4-demethylwyosine(37) in tRNA(Phe) + 5'-deoxyadenosine + L-methionine + CO2 + H2O [RHEA:36347]
Member: tRNA(Phe) (4-demethylwyosine(37)-C(7)) aminocarboxypropyltransferase (EC 2.5.1.114). Genes: BO87DRAFT_351939 (A0A318YV37)
  4-demethylwyosine(37) in tRNA(Phe) + S-adenosyl-L-methionine = 4-demethyl-7-[(3S)-3-amino-3-carboxypropyl]wyosine(37) in tRNA(Phe) + S-methyl-5'-thioadenosine + H(+) [RHEA:36355]
Member: tRNA(Phe) [7-(3-amino-3-carboxypropyl)wyosine(37)-O]-methyltransferase (EC 2.1.1.290); tRNA(Phe) {7-[3-amino-3-(methoxycarbonyl)propyl]wyosine(37)-N}-methoxycarbonyltransferase (EC 2.3.1.231). Genes: BO87DRAFT_394107 (A0A318YYD9)
  7-[(3S)-3-amino-3-carboxypropyl]wyosine(37) in tRNA(Phe) + S-adenosyl-L-methionine = 7-[(3S)-(3-amino-3-methoxycarbonyl)propyl]wyosine(37) in tRNA(Phe) + S-adenosyl-L-homocysteine [RHEA:36903]
  7-[(3S)-(3-amino-3-methoxycarbonyl)propyl]wyosine(37) in tRNA(Phe) + S-adenosyl-L-methionine + CO2 = wybutosine(37) in tRNA(Phe) + S-adenosyl-L-homocysteine + 2 H(+) [RHEA:37119]
